Tricarboxylic acid cycle in Neotabrizicola shimadae

Class: Carbohydrate metabolism. Proteins placed by automatic annotation (unreviewed entries).

Sub-pathway: isocitrate from oxaloacetate
Step 1 of 2: citrate synthase (unknown stereospecificity) (EC 2.3.3.16); citrate (Si)-synthase (EC 2.3.3.1). Genes: gltA (JO391_11455, A0A8G0ZZF1)
  oxaloacetate + acetyl-CoA + H2O = citrate + CoA + H(+) [RHEA:16845]
Step 2 of 2: aconitate hydratase (EC 4.2.1.3); 2-methylisocitrate dehydratase (EC 4.2.1.99). Genes: acnA (JO391_07790, A0A8G0ZWB5)
  citrate = D-threo-isocitrate [RHEA:10336]
  (2S,3R)-3-hydroxybutane-1,2,3-tricarboxylate = 2-methyl-cis-aconitate + H2O [RHEA:17941]

Sub-pathway: succinate from succinyl-CoA (ligase route)
Step 1 of 1: succinate--CoA ligase (ADP-forming) (EC 6.2.1.5); succinate--CoA ligase (GDP-forming) (EC 6.2.1.4). Genes: sucD (JO391_00305, A0A8G0ZT82), sucD (JO391_19920, A0A8G0ZW25)
  succinate + ATP + CoA = succinyl-CoA + ADP + phosphate [RHEA:17661]
  GTP + succinate + CoA = succinyl-CoA + GDP + phosphate [RHEA:22120]
Step 1 of 1: succinate--CoA ligase (ADP-forming) (EC 6.2.1.5); succinate--CoA ligase (GDP-forming) (EC 6.2.1.4); malate--CoA ligase (EC 6.2.1.9). Genes: sucC (JO391_00310, A0A8G0ZV72), sucC (JO391_19925, A0A8G0ZWE1)
  succinate + ATP + CoA = succinyl-CoA + ADP + phosphate [RHEA:17661]
  GTP + succinate + CoA = succinyl-CoA + GDP + phosphate [RHEA:22120]
  (S)-malate + ATP + CoA = (S)-malyl-CoA + ADP + phosphate [RHEA:26193]

Sub-pathway: fumarate from succinate (eukaryal route)
Step 1 of 1: succinate dehydrogenase (EC 1.3.5.1). Genes: JO391_20000 (A0A8G0ZW23), JO391_20010 (A0A8G0ZWF0)
  a quinone + succinate = fumarate + a quinol [RHEA:40523]

Sub-pathway: (S)-malate from fumarate
Step 1 of 1: fumarate hydratase (EC 4.2.1.2). Genes: fumC (JO391_03575, A0A8G0ZX73)
  (S)-malate = fumarate + H2O [RHEA:12460]
